# Biotin metabolism - Enterococcus dispar
KEGG pathway eds00780
Organism: Enterococcus dispar (Prokaryotes > Bacteria > Bacilli > Enterococcus)
Genes are placed on KEGG's reference pathway by orthology. The organism may not use every step.
Class: Metabolism > Metabolism of cofactors and vitamins

Pimeloyl-ACP biosynthesis, BioC-BioH pathway, malonyl-ACP => pimeloyl-ACP (module M00572, partly present):
(1) Malonyl-[acyl-carrier protein] => Malonyl-[acp] methyl ester. Reaction R09543. No gene is listed for this step.
(2) Malonyl-[acp] methyl ester => 3-Ketoglutaryl-[acp] methyl ester. Malonyl-[acp] methyl ester + Malonyl-[acyl-carrier protein] <=> 3-Ketoglutaryl-[acp] methyl ester + CO2 + Acyl-carrier protein (R10115, EC 2.3.1.179). Catalysed by 3-oxoacyl-[acyl-carrier-protein] synthase II: fabF (PML78_02075).
(3) 3-Ketoglutaryl-[acp] methyl ester => 3-Hydroxyglutaryl-[acp] methyl ester. 3-Ketoglutaryl-[acp] methyl ester + NADPH + H+ <=> 3-Hydroxyglutaryl-[acp] methyl ester + NADP+ (R10116, EC 1.1.1.100). Catalysed by 3-oxoacyl-[acyl-carrier protein] reductase: fabG (PML78_02080), PML78_05105, PML78_06565, PML78_07010.
(4) 3-Hydroxyglutaryl-[acp] methyl ester => Enoylglutaryl-[acp] methyl ester. 3-Hydroxyglutaryl-[acp] methyl ester <=> Enoylglutaryl-[acp] methyl ester + H2O (R10117, EC 4.2.1.59). Catalysed by 3-hydroxyacyl-[acyl-carrier-protein] dehydratase: PML78_00635, fabZ (PML78_02065).
(5) Enoylglutaryl-[acp] methyl ester => Glutaryl-[acp] methyl ester. Enoylglutaryl-[acp] methyl ester + NADPH + H+ <=> Glutaryl-[acp] methyl ester + NADP+ (R10118, EC 1.3.1.10). Catalysed by enoyl-[acyl-carrier protein] reductase I: fabI (PML78_00630).
(6) Glutaryl-[acp] methyl ester => 3-Ketopimeloyl-[acp] methyl ester. Glutaryl-[acp] methyl ester + Malonyl-[acyl-carrier protein] <=> 3-Ketopimeloyl-[acp] methyl ester + CO2 + Acyl-carrier protein (R10119, EC 2.3.1.179). Catalysed by 3-oxoacyl-[acyl-carrier-protein] synthase II: fabF.
(7) 3-Ketopimeloyl-[acp] methyl ester => 3-Hydroxypimeloyl-[acp] methyl ester. 3-Ketopimeloyl-[acp] methyl ester + NADPH + H+ <=> 3-Hydroxypimeloyl-[acp] methyl ester + NADP+ (R10120, EC 1.1.1.100). Catalysed by 3-oxoacyl-[acyl-carrier protein] reductase: fabG, PML78_05105, PML78_06565, PML78_07010.
(8) 3-Hydroxypimeloyl-[acp] methyl ester => Enoylpimeloyl-[acp] methyl ester. 3-Hydroxypimeloyl-[acp] methyl ester <=> Enoylpimeloyl-[acp] methyl ester + H2O (R10121, EC 4.2.1.59). Catalysed by 3-hydroxyacyl-[acyl-carrier-protein] dehydratase: PML78_00635, fabZ.
(9) Enoylpimeloyl-[acp] methyl ester => Pimeloyl-[acyl-carrier protein] methyl ester. Enoylpimeloyl-[acp] methyl ester + NADPH + H+ <=> Pimeloyl-[acyl-carrier protein] methyl ester + NADP+ (R10122, EC 1.3.1.10). Catalysed by enoyl-[acyl-carrier protein] reductase I: fabI.
(10) Pimeloyl-[acyl-carrier protein] methyl ester => Pimeloyl-[acyl-carrier protein]. Reaction R09725. No gene is listed for this step.

Further reactions:
- Biotin => Biotinyl-5'-AMP. ATP + Biotin <=> Diphosphate + Biotinyl-5'-AMP (R01074, EC 6.3.4.15). Catalysed by BirA family transcriptional regulator, biotin operon repressor / biotin---[acetyl-CoA-carboxylase] ligase: PML78_08065.
- Biotinyl-5'-AMP => Holo-[carboxylase]. Biotinyl-5'-AMP + Apo-[carboxylase] <=> AMP + Holo-[carboxylase] (R05145, EC 6.3.4.15). Catalysed by BirA family transcriptional regulator, biotin operon repressor / biotin---[acetyl-CoA-carboxylase] ligase: PML78_08065.
